Pathway: Base excision repair - Psychrobacillus psychrodurans
KEGG pathway ppsn03410
Organism: Psychrobacillus psychrodurans (Prokaryotes > Bacteria > Bacilli > Psychrobacillus)
Projected from a reference pathway through KEGG orthologs, so not all of it need apply to this organism.
Class: Genetic Information Processing > Replication and repair

Base excision repair (BER) is the predominant DNA damage repair pathway for the processing of small base lesions, derived from oxidation and alkylation damages. BER is normally defined as DNA repair initiated by lesion-specific DNA glycosylases and completed by either of the two sub-pathways: short-patch BER where only one nucleotide is replaced and long-patch BER where 2-13 nucleotides are replaced. Each sub-pathway of BER relies on the formation of protein complexes that assemble at the site of the DNA lesion and facilitate repair in a coordinated fashion. This process of complex formation appears to provide an increase in specificity and efficiency to the BER pathway, thereby facilitating the maintenance of genome integrity by preventing the accumulation of highly toxic repair intermediates.

Genes:
nth (ACQCPR_07960): (GenBank) endonuclease III [K10773; EC 3.2.2.-, 4.2.99.18]
ACQCPR_03195: uracil-DNA glycosylase [K03648; EC 3.2.2.27]
mutY (ACQCPR_15315): (GenBank) A/G-specific adenine glycosylase [K03575; EC 3.2.2.31]
ACQCPR_17695: DNA-3-methyladenine glycosylase [K03652; EC 3.2.2.21]
mutM (ACQCPR_12200): (GenBank) bifunctional DNA-formamidopyrimidine glycosylase/DNA-(apurinic or apyrimidinic site) lyase [K10563; EC 3.2.2.23, 4.2.99.18]
ACQCPR_05390: DNA-3-methyladenine glycosylase family protein [K01247; EC 3.2.2.21]
ACQCPR_18130: DNA-3-methyladenine glycosylase 2 [K01247; EC 3.2.2.21]
ACQCPR_17740: uracil-DNA glycosylase [K21929; EC 3.2.2.27]
ACQCPR_16320: exodeoxyribonuclease III [K01142; EC 3.1.11.2]
ACQCPR_11115: deoxyribonuclease IV [K01151; EC 3.1.21.2]
polA (ACQCPR_12205): (GenBank) DNA polymerase I [K02335; EC 2.7.7.7]
recJ (ACQCPR_11545): (GenBank) single-stranded-DNA-specific exonuclease RecJ [K07462; EC 3.1.-.-]
ligA (ACQCPR_16130): (GenBank) NAD-dependent DNA ligase LigA [K01972; EC 6.5.1.2]
